# RNA processing > organelle machinery > RNA modification > tRNA modification > GTPase (TrmE)

Organism: Zoysia japonica ssp. nagirizaki
Source: MapMan bin assignment (PLAZA 5.0)

Genes assigned to this bin (1):
- Zjn_sc00015.1.g00520.1.am.mkhc

Identifier: 16.11.3.1.2
Parent bin: RNA processing > organelle machinery > RNA modification > tRNA modification
